MapMan bin: Lipid metabolism > lipid degradation > glycerol metabolism
Species: Spirodela polyrhiza
Database: MapMan bin assignment (PLAZA 5.0)
Identifier: 5.7.4
Parent bin: Lipid metabolism > lipid degradation
Child terms with annotated genes: Lipid metabolism > lipid degradation > glycerol metabolism > glycerol-3-phosphatase (1); Lipid metabolism > lipid degradation > glycerol metabolism > glycerol kinase (1); Lipid metabolism > lipid degradation > glycerol metabolism > NAD-dependent glycerol-3-phosphate dehydrogenase (1); Lipid metabolism > lipid degradation > glycerol metabolism > FAD-dependent glycerol-3-phosphate dehydrogenase (1)

Lipid metabolism > lipid degradation > glycerol metabolism > glycerol-3-phosphatase (1):
- Spipo12G0054800

Lipid metabolism > lipid degradation > glycerol metabolism > glycerol kinase (1):
Spipo0G0074700

Lipid metabolism > lipid degradation > glycerol metabolism > NAD-dependent glycerol-3-phosphate dehydrogenase (1):
- Spipo6G0033300

Lipid metabolism > lipid degradation > glycerol metabolism > FAD-dependent glycerol-3-phosphate dehydrogenase (1):
Spipo16G0038700
